# Ubiquinone and other terpenoid-quinone biosynthesis - Pectobacterium punjabense
KEGG pathway ppuj00130
Organism: Pectobacterium punjabense (Prokaryotes > Bacteria > Enterobacteria > Pectobacterium)
The steps and any description are KEGG's general ones. This genome's genes are matched to them by orthology.
Class: Metabolism > Metabolism of cofactors and vitamins

Menaquinone biosynthesis, chorismate (+ polyprenyl-PP) => menaquinol (module M00116, complete in this genome):
1) Chorismate <=> Isochorismate (R01717, EC 5.4.4.2). Catalysed by isochorismate synthase: E2566_02855; menaquinone-specific isochorismate synthase: menF (E2566_06235).
2) Isochorismate => 2-Succinyl-5-enolpyruvyl-6-hydroxy-3-cyclohexene-1-carboxylate. Isochorismate + 2-Oxoglutarate <=> 2-Succinyl-5-enolpyruvyl-6-hydroxy-3-cyclohexene-1-carboxylate + CO2 (R08165, EC 2.2.1.9). Catalysed by 2-succinyl-5-enolpyruvyl-6-hydroxy-3-cyclohexene-1-carboxylate synthase: menD (E2566_06240).
3) 2-Succinyl-5-enolpyruvyl-6-hydroxy-3-cyclohexene-1-carboxylate => (1R,6R)-6-Hydroxy-2-succinylcyclohexa-2,4-diene-1-carboxylate. 2-Succinyl-5-enolpyruvyl-6-hydroxy-3-cyclohexene-1-carboxylate <=> (1R,6R)-6-Hydroxy-2-succinylcyclohexa-2,4-diene-1-carboxylate + Pyruvate (R08166, EC 4.2.99.20). Catalysed by 2-succinyl-6-hydroxy-2,4-cyclohexadiene-1-carboxylate synthase: menH (E2566_06245).
4) (1R,6R)-6-Hydroxy-2-succinylcyclohexa-2,4-diene-1-carboxylate => 2-Succinylbenzoate. 2-Succinylbenzoate + H2O <=> (1R,6R)-6-Hydroxy-2-succinylcyclohexa-2,4-diene-1-carboxylate (R04031, EC 4.2.1.113). Catalysed by o-succinylbenzoate synthase: menC (E2566_06255), menC (E2566_11655).
5) 2-Succinylbenzoate => 2-Succinylbenzoyl-CoA. ATP + 2-Succinylbenzoate + CoA <=> AMP + Diphosphate + 2-Succinylbenzoyl-CoA (R04030, EC 6.2.1.26). Catalysed by o-succinylbenzoate---CoA ligase: menE (E2566_06260).
6) 2-Succinylbenzoyl-CoA <=> 1,4-Dihydroxy-2-naphthoyl-CoA. 2-Succinylbenzoyl-CoA <=> 1,4-Dihydroxy-2-naphthoyl-CoA + H2O (R07263, EC 4.1.3.36). Catalysed by naphthoate synthase: menB (E2566_06250).
7) 1,4-Dihydroxy-2-naphthoyl-CoA => 1,4-Dihydroxy-2-naphthoate. 1,4-Dihydroxy-2-naphthoyl-CoA + H2O <=> 1,4-Dihydroxy-2-naphthoate + CoA (R07262, EC 3.1.2.28). Catalysed by 1,4-dihydroxy-2-naphthoyl-CoA hydrolase: E2566_12740.
8) 1,4-Dihydroxy-2-naphthoate + all-trans-Polyprenyl diphosphate => Demethylmenaquinol. all-trans-Polyprenyl diphosphate + 1,4-Dihydroxy-2-naphthoate <=> Demethylmenaquinol + Diphosphate + CO2 (R10757, EC 2.5.1.74). Catalysed by 1,4-dihydroxy-2-naphthoate polyprenyltransferase: E2566_00765.
9) Demethylmenaquinol => Menaquinol. Demethylmenaquinol + S-Adenosyl-L-methionine <=> Menaquinol + S-Adenosyl-L-homocysteine (R09736, EC 2.1.1.163). Catalysed by demethylmenaquinone methyltransferase / 2-methoxy-6-polyprenyl-1,4-benzoquinol methylase: ubiE (E2566_01050).

Ubiquinone biosynthesis, prokaryotes, chorismate (+ polyprenyl-PP) => ubiquinol (module M00117, complete in this genome):
1) Chorismate <=> 4-Hydroxybenzoate. 4-Hydroxybenzoate + Pyruvate <=> Chorismate (R01302, EC 4.1.3.40). Catalysed by chorismate lyase: ubiC (E2566_03095).
2) 4-Hydroxybenzoate + all-trans-Polyprenyl diphosphate => 4-Hydroxy-3-polyprenylbenzoate. all-trans-Polyprenyl diphosphate + 4-Hydroxybenzoate <=> 4-Hydroxy-3-polyprenylbenzoate + Diphosphate (R05000, EC 2.5.1.39). Catalysed by 4-hydroxybenzoate polyprenyltransferase: E2566_03100.
3) 4-Hydroxy-3-polyprenylbenzoate => 2-Polyprenylphenol. 2-Polyprenylphenol + CO2 <=> 4-Hydroxy-3-polyprenylbenzoate (R04985, EC 4.1.1.98). Catalysed by 4-hydroxy-3-polyprenylbenzoate decarboxylase: ubiD (E2566_01095); flavin prenyltransferase: E2566_14585.
4) 2-Polyprenylphenol => 2-Polyprenyl-6-hydroxyphenol. 2-Polyprenylphenol + NADPH + H+ + Oxygen <=> 2-Polyprenyl-6-hydroxyphenol + NADP+ + H2O (R08768, EC 1.14.13.240). Catalysed by 2-polyprenylphenol 6-hydroxylase: ubiI (E2566_02750).
5) 2-Polyprenyl-6-hydroxyphenol => 2-Polyprenyl-6-methoxyphenol. 2-Polyprenyl-6-hydroxyphenol + S-Adenosyl-L-methionine <=> 2-Polyprenyl-6-methoxyphenol + S-Adenosyl-L-homocysteine (R08769, EC 2.1.1.222). Catalysed by 2-polyprenyl-6-hydroxyphenyl methylase / 3-demethylubiquinone-9 3-methyltransferase: ubiG (E2566_06205).
6) 2-Polyprenyl-6-methoxyphenol => 2-Methoxy-6-all-trans-polyprenyl-1,4-benzoquinol. 2-Polyprenyl-6-methoxyphenol + Oxygen <=> 2-Methoxy-6-all-trans-polyprenyl-1,4-benzoquinol + H2O (R12658, EC 1.14.13.-). Catalysed by 2-octaprenyl-6-methoxyphenol hydroxylase: ubiH (E2566_02755).
7) 2-Methoxy-6-all-trans-polyprenyl-1,4-benzoquinol => 5-Methoxy-2-methyl-3-(all-trans-polyprenyl)benzene-1,4-diol. S-Adenosyl-L-methionine + 2-Methoxy-6-all-trans-polyprenyl-1,4-benzoquinol <=> S-Adenosyl-L-homocysteine + 5-Methoxy-2-methyl-3-(all-trans-polyprenyl)benzene-1,4-diol (R09737, EC 2.1.1.201). Catalysed by demethylmenaquinone methyltransferase / 2-methoxy-6-polyprenyl-1,4-benzoquinol methylase: ubiE.
8) 5-Methoxy-2-methyl-3-(all-trans-polyprenyl)benzene-1,4-diol => 3-Demethylubiquinol. 5-Methoxy-2-methyl-3-(all-trans-polyprenyl)benzene-1,4-diol + Reduced acceptor + Oxygen <=> 3-Demethylubiquinol + Acceptor + H2O (R12067, EC 1.14.99.60). Catalysed by 3-demethoxyubiquinol 3-hydroxylase: ubiF (E2566_06650).
9) 3-Demethylubiquinol => Ubiquinol. S-Adenosyl-L-methionine + 3-Demethylubiquinol <=> S-Adenosyl-L-homocysteine + Ubiquinol (R12657, EC 2.1.1.64). Catalysed by 2-polyprenyl-6-hydroxyphenyl methylase / 3-demethylubiquinone-9 3-methyltransferase: ubiG.

Ubiquinone biosynthesis, O2-independent, prokaryotes, chorismate (+ polyprenyl-PP) => ubiquinol (module M00989, complete in this genome):
1) Chorismate <=> 4-Hydroxybenzoate. Reaction R01302 (ubiC), as in step 1 of module M00117.
2) 4-Hydroxybenzoate + all-trans-Polyprenyl diphosphate => 4-Hydroxy-3-polyprenylbenzoate. Reaction R05000 (E2566_03100), as in step 2 of module M00117.
3) 4-Hydroxy-3-polyprenylbenzoate => 2-Polyprenylphenol. Reaction R04985 (ubiD, E2566_14585), as in step 3 of module M00117.
4) 2-Polyprenylphenol => 2-Polyprenyl-6-hydroxyphenol. 2-Polyprenylphenol + Prephenate + Acceptor <=> 2-Polyprenyl-6-hydroxyphenol + Phenylpyruvate + CO2 + Reduced acceptor (R13439, EC 1.97.1.15). Catalysed by 2-(all-trans-polyprenyl)phenol 6-hydroxylase (prephenate) UbiU: E2566_03510; 2-(all-trans-polyprenyl)phenol 6-hydroxylase (prephenate) UbiV: E2566_03505.
5) 2-Polyprenyl-6-hydroxyphenol => 2-Polyprenyl-6-methoxyphenol. Reaction R08769 (ubiG), as in step 5 of module M00117.
6) 2-Polyprenyl-6-methoxyphenol => 2-Methoxy-6-all-trans-polyprenyl-1,4-benzoquinol. 2-Polyprenyl-6-methoxyphenol + Prephenate + Acceptor <=> 2-Methoxy-6-all-trans-polyprenyl-1,4-benzoquinol + Phenylpyruvate + CO2 + Reduced acceptor (R13440, EC 1.97.1.15). Catalysed by 2-(all-trans-polyprenyl)phenol 6-hydroxylase (prephenate) UbiU: E2566_03510; 2-(all-trans-polyprenyl)phenol 6-hydroxylase (prephenate) UbiV: E2566_03505.
7) 2-Methoxy-6-all-trans-polyprenyl-1,4-benzoquinol => 5-Methoxy-2-methyl-3-(all-trans-polyprenyl)benzene-1,4-diol. Reaction R09737 (ubiE), as in step 7 of module M00117.
8) 5-Methoxy-2-methyl-3-(all-trans-polyprenyl)benzene-1,4-diol => 3-Demethylubiquinol. 5-Methoxy-2-methyl-3-(all-trans-polyprenyl)benzene-1,4-diol + Prephenate + Acceptor <=> 3-Demethylubiquinol + Phenylpyruvate + CO2 + Reduced acceptor (R13441, EC 1.97.1.15). Catalysed by 2-(all-trans-polyprenyl)phenol 6-hydroxylase (prephenate) UbiU: E2566_03510; 2-(all-trans-polyprenyl)phenol 6-hydroxylase (prephenate) UbiV: E2566_03505.
9) 3-Demethylubiquinol => Ubiquinol. Reaction R12657 (ubiG), as in step 9 of module M00117.

Further reactions:
Phylloquinone => Phylloquinol. Phylloquinone + NADH + H+ <=> Phylloquinol + NAD+ (R03816, EC 1.6.5.2). Catalysed by NAD(P)H dehydrogenase (quinone): E2566_04590; NAD(P)H dehydrogenase (quinone): E2566_17235; NAD(P)H dehydrogenase (quinone): E2566_21820.
Links 2-Polyprenyl-3-methyl-6-methoxy-1,4-benzoquinone and 2-Polyprenyl-3-methyl-5-hydroxy-6-methoxy-1,4-benzoquinone. 2-Polyprenyl-3-methyl-6-methoxy-1,4-benzoquinone + Reduced acceptor + Oxygen <=> 2-Polyprenyl-3-methyl-5-hydroxy-6-methoxy-1,4-benzoquinone + Acceptor + H2O (R08775, EC 1.14.13.-). Catalysed by 3-demethoxyubiquinol 3-hydroxylase: ubiF.
Menaquinone => Menaquinol. Menaquinone + H+ + NADH <=> Menaquinol + NAD+ (R02964, EC 1.6.5.2). Catalysed by NAD(P)H dehydrogenase (quinone): E2566_04590; NAD(P)H dehydrogenase (quinone): E2566_17235; NAD(P)H dehydrogenase (quinone): E2566_21820.
2-Polyprenyl-6-methoxyphenol + Oxygen <=> 2-Polyprenyl-6-methoxy-1,4-benzoquinone + H2O (R08773, EC 1.14.13.-). Catalysed by 2-octaprenyl-6-methoxyphenol hydroxylase: ubiH.
2-Polyprenyl-6-methoxy-1,4-benzoquinone + S-Adenosyl-L-methionine <=> 2-Polyprenyl-3-methyl-6-methoxy-1,4-benzoquinone + S-Adenosyl-L-homocysteine (R08774). Catalysed by demethylmenaquinone methyltransferase / 2-methoxy-6-polyprenyl-1,4-benzoquinol methylase: ubiE.

Other genes on the map:
E2566_03515: SCP2 domain-containing protein [K24843]

Modules complete in this genome:
Menaquinone biosynthesis, chorismate (+ polyprenyl-PP) => menaquinol (M00116)
Ubiquinone biosynthesis, prokaryotes, chorismate (+ polyprenyl-PP) => ubiquinol (M00117)
Ubiquinone biosynthesis, O2-independent, prokaryotes, chorismate (+ polyprenyl-PP) => ubiquinol (M00989)
